Organism: Sphingobacterium cellulitidis. Proteins placed by automatic annotation (unreviewed entries).

Sub-pathway: 7,8-diaminononanoate from 8-amino-7-oxononanoate (SAM route)
Step 1 of 1: adenosylmethionine--8-amino-7-oxononanoate transaminase (EC 2.6.1.62). Genes: bioA (GCM10011516_36040, A0A8H9KXK7)
  (8S)-8-amino-7-oxononanoate + S-adenosyl-L-methionine = S-adenosyl-4-methylsulfanyl-2-oxobutanoate + (7R,8S)-7,8-diammoniononanoate [RHEA:16861]

Sub-pathway: biotin from 7,8-diaminononanoate
Step 1 of 2: dethiobiotin synthase (EC 6.3.3.3). Genes: bioD (GCM10011516_36060, A0A8H9KVW9)
  (7R,8S)-7,8-diammoniononanoate + CO2 + ATP = (4R,5S)-dethiobiotin + ADP + phosphate + 3 H(+) [RHEA:15805]
  (7R,8S)-8-amino-7-(carboxyamino)nonanoate + ATP = (4R,5S)-dethiobiotin + ADP + phosphate + H(+) [RHEA:63684]
Step 2 of 2: biotin synthase (EC 2.8.1.6). Genes: bioB (GCM10011516_36050, A0A8H9KZH9)
  (4R,5S)-dethiobiotin + (sulfur carrier)-SH + 2 reduced [2Fe-2S]-[ferredoxin] + 2 S-adenosyl-L-methionine = (sulfur carrier)-H + biotin + 2 5'-deoxyadenosine + 2 L-methionine + 2 oxidized [2Fe-2S]-[ferredoxin] [RHEA:22060]

Pathway: biotin biosynthesis (cofactor biosynthesis) in Sphingobacterium cellulitidis.
